L-kynurenine degradation in Leucobacter triazinivorans

Class: Amino-acid degradation. Proteins placed by automatic annotation (unreviewed entries).

Sub-pathway: L-alanine and anthranilate from L-kynurenine
Step 1 of 1: kynureninase (EC 3.7.1.3). Genes: kynU (EVS81_07960, A0A4P6KGY0)
  L-kynurenine + H2O = anthranilate + L-alanine + H(+) [RHEA:16813]
  3-hydroxy-L-kynurenine + H2O = 3-hydroxyanthranilate + L-alanine + H(+) [RHEA:25143]
Step 1 of 1: kynureninase (EC 3.7.1.3). Genes: EVS81_08515 (A0A4P6KFT7)
  3-hydroxy-L-kynurenine + H2O = 3-hydroxyanthranilate + L-alanine + H(+) [RHEA:25143]
  L-kynurenine + H2O = anthranilate + L-alanine + H(+) [RHEA:16813]
